A KEGG organism pathway
Organism: Herbiconiux salviae (Prokaryotes > Bacteria > Actinomycetota > Herbiconiux)
The steps and any description are KEGG's general ones. This genome's genes are matched to them by orthology.

## Reactions
* Propanoyl-CoA <=> Propenoyl-CoA. Propanoyl-CoA + Oxygen <=> Propenoyl-CoA + Hydrogen peroxide (R12356, EC 1.3.3.6). Catalysed by acyl-CoA oxidase: HL652_00355.
* 3-Oxopropanoate => Acetyl-CoA. 3-Oxopropanoate + CoA + NAD+ <=> Acetyl-CoA + CO2 + NADH + H+ (R00705, EC 1.2.1.18, 1.2.1.27). Catalysed by malonate-semialdehyde dehydrogenase (acetylating) / methylmalonate-semialdehyde dehydrogenase: HL652_07385, HL652_10215.
* 3-Oxopropanoate => Acetyl-CoA. 3-Oxopropanoate + CoA + NADP+ <=> Acetyl-CoA + CO2 + NADPH + H+ (R00706, EC 1.2.1.18). Catalysed by malonate-semialdehyde dehydrogenase (acetylating) / methylmalonate-semialdehyde dehydrogenase: HL652_07385, HL652_10215.
* Propanoyl-CoA => (S)-Methylmalonyl-CoA. ATP + Propanoyl-CoA + HCO3- <=> ADP + Orthophosphate + (S)-Methylmalonyl-CoA (R01859, EC 6.4.1.3). Catalysed by acetyl-CoA/propionyl-CoA/long-chain acyl-CoA carboxylase, biotin carboxylase, biotin carboxyl carrier protein: HL652_13060; propionyl-CoA/long-chain acyl-CoA carboxylase carboxyl transferase subunit: HL652_13015.
* Oxaloacetate + Propanoyl-CoA <=> 2-Methylcitrate. 2-Methylcitrate + CoA <=> Propanoyl-CoA + Oxaloacetate + H2O (R00931, EC 2.3.3.5). Catalysed by 2-methylcitrate synthase: HL652_20635.
* 2-Methylcitrate => (Z)-But-2-ene-1,2,3-tricarboxylate. 2-Methylcitrate <=> (Z)-But-2-ene-1,2,3-tricarboxylate + H2O (R04424, EC 4.2.1.79). Catalysed by 2-methylcitrate dehydratase: HL652_20625.
* (2S,3R)-3-Hydroxybutane-1,2,3-tricarboxylate <=> Succinate. (2S,3R)-3-Hydroxybutane-1,2,3-tricarboxylate <=> Pyruvate + Succinate (R00409, EC 4.1.3.30). Catalysed by methylisocitrate lyase: prpB (HL652_20630).
* Propanoyl-CoA <=> Propionyladenylate. Propionyladenylate + CoA <=> AMP + Propanoyl-CoA (R00926, EC 6.2.1.1). Catalysed by acetyl-CoA synthetase: acs (HL652_11635), HL652_17060.
* Propionyladenylate <=> Propanoate. ATP + Propanoate <=> Diphosphate + Propionyladenylate (R01354, EC 6.2.1.1). Catalysed by acetyl-CoA synthetase: acs, HL652_17060.
* Propanoyl phosphate <=> Propanoyl-CoA. Propanoyl-CoA + Orthophosphate <=> Propanoyl phosphate + CoA (R00921, EC 2.3.1.8). Catalysed by phosphate acetyltransferase: pta (HL652_13990).
* Thiamin diphosphate + 2-Oxobutanoate => 2-(alpha-Hydroxypropyl)thiamine diphosphate. 2-Oxobutanoate + Thiamin diphosphate <=> 2-(alpha-Hydroxypropyl)thiamine diphosphate + CO2 (R10996, EC 1.2.4.4). Catalysed by 2-oxoisovalerate dehydrogenase E1 component subunit alpha: HL652_18675; 2-oxoisovalerate dehydrogenase E1 component subunit beta: HL652_18670; 2-oxoisovalerate dehydrogenase E1 component: HL652_11140, HL652_15915.
* 2-(alpha-Hydroxypropyl)thiamine diphosphate + Enzyme N6-(lipoyl)lysine <=> Enzyme N6-(S-propyldihydrolipoyl)lysine + Thiamin diphosphate (R10997, EC 1.2.4.4). Catalysed by 2-oxoisovalerate dehydrogenase E1 component subunit alpha: HL652_18675; 2-oxoisovalerate dehydrogenase E1 component subunit beta: HL652_18670; 2-oxoisovalerate dehydrogenase E1 component: HL652_11140, HL652_15915.
* Enzyme N6-(S-propyldihydrolipoyl)lysine => Enzyme N6-(dihydrolipoyl)lysine + Propanoyl-CoA. Propanoyl-CoA + Enzyme N6-(dihydrolipoyl)lysine <=> CoA + Enzyme N6-(S-propyldihydrolipoyl)lysine (R10998, EC 2.3.1.168). Catalysed by 2-oxoisovalerate dehydrogenase E2 component (dihydrolipoyl transacylase): HL652_18665.
* Enzyme N6-(dihydrolipoyl)lysine => Enzyme N6-(lipoyl)lysine. Enzyme N6-(dihydrolipoyl)lysine + NAD+ <=> Enzyme N6-(lipoyl)lysine + NADH + H+ (R07618, EC 1.8.1.4). Catalysed by dihydrolipoyl dehydrogenase: lpdA (HL652_08495).
* Propanoate <=> Propanoyl phosphate. ATP + Propanoate <=> ADP + Propanoyl phosphate (R01353, EC 2.7.2.1). Catalysed by acetate kinase: HL652_13985.
* Propenoyl-CoA => Propanoyl-CoA. Propanoyl-CoA + NADP+ <=> Propenoyl-CoA + NADPH + H+ (R00919, EC 1.3.1.-). Catalysed by acrylyl-CoA reductase (NADPH): HL652_19145.
* beta-Alanine <=> 3-Oxopropanoate. beta-Alanine + 2-Oxoglutarate <=> 3-Oxopropanoate + L-Glutamate (R00908, EC 2.6.1.19). Catalysed by 4-aminobutyrate aminotransferase / (S)-3-amino-2-methylpropionate transaminase / 5-aminovalerate transaminase: gabT (HL652_06205), gabT (HL652_15105), HL652_15675.
* Acetyl-CoA => Malonyl-CoA. ATP + Acetyl-CoA + HCO3- <=> ADP + Orthophosphate + Malonyl-CoA (R00742, EC 6.4.1.2). Catalysed by acetyl-CoA/propionyl-CoA/long-chain acyl-CoA carboxylase, biotin carboxylase, biotin carboxyl carrier protein: HL652_13060.
* (S)-Methylmalonate semialdehyde => Propanoyl-CoA. (S)-Methylmalonate semialdehyde + CoA + NAD+ <=> Propanoyl-CoA + CO2 + NADH + H+ (R00935, EC 1.2.1.27). Catalysed by malonate-semialdehyde dehydrogenase (acetylating) / methylmalonate-semialdehyde dehydrogenase: HL652_07385, HL652_10215.
* Succinate <=> Succinyl-CoA. ATP + Succinate + CoA <=> ADP + Orthophosphate + Succinyl-CoA (R00405, EC 6.2.1.5). Catalysed by succinyl-CoA synthetase alpha subunit: sucD (HL652_01560); succinyl-CoA synthetase beta subunit: sucC (HL652_01555).

This pathway is Propanoate metabolism - Herbiconiux salviae.
KEGG pathway hea00640
Class: Metabolism > Carbohydrate metabolism

## Modules complete in this genome
* Methylcitrate cycle (M00982)
